Transferases: transferring aldehyde or ketonic groups (EC 2.2) in the metabolic network seed_Opt83332_1 of Mycobacterium tuberculosis (strain ATCC 25618 / H37Rv)

- 2-succinyl-5-enolpyruvyl-6-hydroxy-3-cyclohexene-1-carboxylate synthase (rxn11702): 2-oxoglutarate + H(+) + isochorismate => CO2 + 5-enolpyruvoyl-6-hydroxy-2-succinyl-cyclohex-3-ene-1-carboxylate [cytoplasm]. Genes: peg.555. EC 2.2.1.9
- (S)-2-Aceto-2-hydroxybutanoate pyruvate-lyase (carboxylating) (rxn03194): 2-oxobutanoate + 2-(1-hydroxyethyl)thiamine diphosphate <=> thiamine diphosphate + (S)-2-ethyl-2-hydroxy-3-oxobutanoate [cytoplasm]. Genes: peg.3004 and peg.3005. EC 2.2.1.6
- Sedoheptulose-7-phosphate:D-glyceraldehyde-3-phosphate glycolaldehyde transferase (rxn01200): alpha-D-ribofuranose 5-phosphate + D-xylulose 5-phosphate <=> D-glyceraldehyde 3-phosphate + 2 H(+) + D-sedoheptulose 7-phosphate [cytoplasm]. Genes: peg.1451. EC 2.2.1.1
- 2-Acetolactate pyruvate-lyase (carboxylating) (rxn02185): (2S)-2-acetolactate + thiamine diphosphate <=> 2-(1-hydroxyethyl)thiamine diphosphate + pyruvate [cytoplasm]. Genes: peg.3004 and peg.3005. EC 2.2.1.6
- D-Fructose 6-phosphate:D-glyceraldehyde-3-phosphate glycolaldehyde transferase (rxn00785): beta-D-fructose 6-phosphate + D-glyceraldehyde 3-phosphate <=> D-xylulose 5-phosphate + D-erythrose 4-phosphate [cytoplasm]. Genes: peg.1451. EC 2.2.1.1
- sedoheptulose-7-phosphate:D-glyceraldehyde-3-phosphate glyceronetransferase (rxn01333): beta-D-fructose 6-phosphate + D-erythrose 4-phosphate <=> D-glyceraldehyde 3-phosphate + D-sedoheptulose 7-phosphate [cytoplasm]. Genes: peg.1450. EC 2.2.1.2
- 1-Deoxy-D-xylulose-5-phosphate pyruvate-lyase (carboxylating) (rxn03909): D-glyceraldehyde 3-phosphate + H(+) + pyruvate => CO2 + 1-deoxy-D-xylulose 5-phosphate [cytoplasm]. Genes: peg.2684. EC 2.2.1.7
